Pathway: Metabolism of xenobiotics by cytochrome P450 - Phalacrocorax carbo (great cormorant)
KEGG pathway pcao00980
Organism: Phalacrocorax carbo (great cormorant) (Eukaryotes > Animals > Birds > other Neoaves)
Derived from the reference map by orthology, which does not show that the pathway is active here.
Class: Metabolism > Xenobiotics biodegradation and metabolism

## Reactions
* (1R,2S)-Naphthalene 1,2-oxide => (1R)-Hydroxy-(2R)-glutathionyl-1,2-dihydronaphthalene. (1R,2S)-Naphthalene 1,2-oxide + Glutathione <=> (1R)-Hydroxy-(2R)-glutathionyl-1,2-dihydronaphthalene (R07002, EC 2.5.1.18). Catalysed by glutathione S-transferase: 104040024, GSTO1 (104040363), 104043558, MGST1 (104043875), 104043877, GSTT4 (104044518), 104045853, 104047761, MGST2 (104049116), MGST3 (104051485); prostaglandin-H2 D-isomerase / glutathione transferase: HPGDS (104048627); glutathione S-transferase kappa 1: GSTK1 (104039508).
* (1R,2S)-Naphthalene 1,2-oxide => 1,2-Dihydronaphthalene-1,2-diol. (1R,2S)-Naphthalene 1,2-oxide + H2O <=> 1,2-Dihydronaphthalene-1,2-diol (R07013, EC 3.3.2.9). Catalysed by microsomal epoxide hydrolase: EPHX1 (104043305), 104050640.
* (1S,2R)-Naphthalene 1,2-oxide => (1R)-Glutathionyl-(2R)-hydroxy-1,2-dihydronaphthalene. (1S,2R)-Naphthalene 1,2-oxide + Glutathione <=> (1R)-Glutathionyl-(2R)-hydroxy-1,2-dihydronaphthalene (R07003, EC 2.5.1.18). Catalysed by glutathione S-transferase: 104040024, GSTO1, 104043558, MGST1, 104043877, GSTT4, 104045853, 104047761, MGST2, MGST3; prostaglandin-H2 D-isomerase / glutathione transferase: HPGDS; glutathione S-transferase kappa 1: GSTK1.
* (1S,2R)-Naphthalene 1,2-oxide => (1S)-Hydroxy-(2S)-glutathionyl-1,2-dihydronaphthalene. (1S,2R)-Naphthalene 1,2-oxide + Glutathione <=> (1S)-Hydroxy-(2S)-glutathionyl-1,2-dihydronaphthalene (R07004, EC 2.5.1.18). Catalysed by glutathione S-transferase: 104040024, GSTO1, 104043558, MGST1, 104043877, GSTT4, 104045853, 104047761, MGST2, MGST3; prostaglandin-H2 D-isomerase / glutathione transferase: HPGDS; glutathione S-transferase kappa 1: GSTK1.
* (1S,2R)-Naphthalene 1,2-oxide => 1,2-Dihydronaphthalene-1,2-diol. (1S,2R)-Naphthalene 1,2-oxide + H2O <=> 1,2-Dihydronaphthalene-1,2-diol (R07014, EC 3.3.2.9). Catalysed by microsomal epoxide hydrolase: EPHX1, 104050640.
* 1-Nitronaphthalene-7,8-oxide => 1-Nitro-7-hydroxy-8-glutathionyl-7,8-dihydronaphthalene. 1-Nitronaphthalene-7,8-oxide + Glutathione <=> 1-Nitro-7-hydroxy-8-glutathionyl-7,8-dihydronaphthalene (R07023, EC 2.5.1.18). Catalysed by glutathione S-transferase: 104040024, GSTO1, 104043558, MGST1, 104043877, GSTT4, 104045853, 104047761, MGST2, MGST3; prostaglandin-H2 D-isomerase / glutathione transferase: HPGDS; glutathione S-transferase kappa 1: GSTK1.
* 1-Nitronaphthalene-7,8-oxide => 1-Nitro-7-glutathionyl-8-hydroxy-7,8-dihydronaphthalene. 1-Nitronaphthalene-7,8-oxide + Glutathione <=> 1-Nitro-7-glutathionyl-8-hydroxy-7,8-dihydronaphthalene (R07024, EC 2.5.1.18). Catalysed by glutathione S-transferase: 104040024, GSTO1, 104043558, MGST1, 104043877, GSTT4, 104045853, 104047761, MGST2, MGST3; prostaglandin-H2 D-isomerase / glutathione transferase: HPGDS; glutathione S-transferase kappa 1: GSTK1.
* 1-Nitronaphthalene-5,6-oxide => 1-Nitro-5-hydroxy-6-glutathionyl-5,6-dihydronaphthalene. 1-Nitronaphthalene-5,6-oxide + Glutathione <=> 1-Nitro-5-hydroxy-6-glutathionyl-5,6-dihydronaphthalene (R07025, EC 2.5.1.18). Catalysed by glutathione S-transferase: 104040024, GSTO1, 104043558, MGST1, 104043877, GSTT4, 104045853, 104047761, MGST2, MGST3; prostaglandin-H2 D-isomerase / glutathione transferase: HPGDS; glutathione S-transferase kappa 1: GSTK1.
* 1-Nitronaphthalene-5,6-oxide => 1-Nitro-5-glutathionyl-6-hydroxy-5,6-dihydronaphthalene. 1-Nitronaphthalene-5,6-oxide + Glutathione <=> 1-Nitro-5-glutathionyl-6-hydroxy-5,6-dihydronaphthalene (R07026, EC 2.5.1.18). Catalysed by glutathione S-transferase: 104040024, GSTO1, 104043558, MGST1, 104043877, GSTT4, 104045853, 104047761, MGST2, MGST3; prostaglandin-H2 D-isomerase / glutathione transferase: HPGDS; glutathione S-transferase kappa 1: GSTK1.
* 1-Nitronaphthalene-5,6-oxide => 1-Nitro-5,6-dihydroxy-dihydronaphthalene. 1-Nitronaphthalene-5,6-oxide + H2O <=> 1-Nitro-5,6-dihydroxy-dihydronaphthalene (R07027, EC 3.3.2.9). Catalysed by microsomal epoxide hydrolase: EPHX1, 104050640.
* Bromobenzene-3,4-oxide => 3,4-Dihydro-3-hydroxy-4-S-glutathionyl bromobenzene. Bromobenzene-3,4-oxide + Glutathione <=> 3,4-Dihydro-3-hydroxy-4-S-glutathionyl bromobenzene (R07069, EC 2.5.1.18). Catalysed by glutathione S-transferase: 104040024, GSTO1, 104043558, MGST1, 104043877, GSTT4, 104045853, 104047761, MGST2, MGST3; prostaglandin-H2 D-isomerase / glutathione transferase: HPGDS; glutathione S-transferase kappa 1: GSTK1.
* Bromobenzene-3,4-oxide => Bromobenzene-3,4-dihydrodiol. Bromobenzene-3,4-oxide + H2O <=> Bromobenzene-3,4-dihydrodiol (R07071, EC 3.3.2.9). Catalysed by microsomal epoxide hydrolase: EPHX1, 104050640.
* Bromobenzene-2,3-oxide => 2,3-Dihydro-2-S-glutathionyl-3-hydroxy bromobenzene. Bromobenzene-2,3-oxide + Glutathione <=> 2,3-Dihydro-2-S-glutathionyl-3-hydroxy bromobenzene (R07070, EC 2.5.1.18). Catalysed by glutathione S-transferase: 104040024, GSTO1, 104043558, MGST1, 104043877, GSTT4, 104045853, 104047761, MGST2, MGST3; prostaglandin-H2 D-isomerase / glutathione transferase: HPGDS; glutathione S-transferase kappa 1: GSTK1.
* Bromobenzene-2,3-oxide => Bromobenzene-2,3-dihydrodiol. Bromobenzene-2,3-oxide + H2O <=> Bromobenzene-2,3-dihydrodiol (R07072, EC 3.3.2.9). Catalysed by microsomal epoxide hydrolase: EPHX1, 104050640.
* Benzo[a]pyrene-7,8-oxide => Benzo[a]pyrene-7,8-dihydrodiol. Benzo[a]pyrene-7,8-oxide + H2O <=> Benzo[a]pyrene-7,8-dihydrodiol (R07082, EC 3.3.2.9). Catalysed by microsomal epoxide hydrolase: EPHX1, 104050640.
* Benzo[a]pyrene-7,8-dihydrodiol => 7,8-Dihydro-7-hydroxy-8-S-glutathionyl-benzo[a]pyrene. Benzo[a]pyrene-7,8-dihydrodiol + Glutathione <=> 7,8-Dihydro-7-hydroxy-8-S-glutathionyl-benzo[a]pyrene + H2O (R07084, EC 2.5.1.18). Catalysed by glutathione S-transferase: 104040024, GSTO1, 104043558, MGST1, 104043877, GSTT4, 104045853, 104047761, MGST2, MGST3; prostaglandin-H2 D-isomerase / glutathione transferase: HPGDS; glutathione S-transferase kappa 1: GSTK1.
* Benzo[a]pyrene-4,5-oxide => 4,5-Dihydro-4-hydroxy-5-S-glutathionyl-benzo[a]pyrene. Benzo[a]pyrene-4,5-oxide + Glutathione <=> 4,5-Dihydro-4-hydroxy-5-S-glutathionyl-benzo[a]pyrene (R07083, EC 2.5.1.18). Catalysed by glutathione S-transferase: 104040024, GSTO1, 104043558, MGST1, 104043877, GSTT4, 104045853, 104047761, MGST2, MGST3; prostaglandin-H2 D-isomerase / glutathione transferase: HPGDS; glutathione S-transferase kappa 1: GSTK1.
* 2,2-Dichloroacetaldehyde => S-(2,2-Dichloro-1-hydroxy)ethyl glutathione. 2,2-Dichloroacetaldehyde + Glutathione <=> S-(2,2-Dichloro-1-hydroxy)ethyl glutathione (R07091, EC 2.5.1.18). Catalysed by glutathione S-transferase: 104040024, GSTO1, 104043558, MGST1, 104043877, GSTT4, 104045853, 104047761, MGST2, MGST3; prostaglandin-H2 D-isomerase / glutathione transferase: HPGDS; glutathione S-transferase kappa 1: GSTK1.
* 1,1-Dichloroethylene epoxide => 2-(S-Glutathionyl)acetyl chloride. 1,1-Dichloroethylene epoxide + Glutathione <=> 2-(S-Glutathionyl)acetyl chloride + Hydrochloric acid (R07092, EC 2.5.1.18). Catalysed by glutathione S-transferase: 104040024, GSTO1, 104043558, MGST1, 104043877, GSTT4, 104045853, 104047761, MGST2, MGST3; prostaglandin-H2 D-isomerase / glutathione transferase: HPGDS; glutathione S-transferase kappa 1: GSTK1.
* 2-(S-Glutathionyl)acetyl chloride => 2-(S-Glutathionyl)acetyl glutathione. 2-(S-Glutathionyl)acetyl chloride + Glutathione <=> 2-(S-Glutathionyl)acetyl glutathione + Hydrochloric acid (R07094, EC 2.5.1.18). Catalysed by glutathione S-transferase: 104040024, GSTO1, 104043558, MGST1, 104043877, GSTT4, 104045853, 104047761, MGST2, MGST3; prostaglandin-H2 D-isomerase / glutathione transferase: HPGDS; glutathione S-transferase kappa 1: GSTK1.
* Chloroacetyl chloride => S-(2-Chloroacetyl)glutathione. Chloroacetyl chloride + Glutathione <=> S-(2-Chloroacetyl)glutathione + Hydrochloric acid (R07093, EC 2.5.1.18). Catalysed by glutathione S-transferase: 104040024, GSTO1, 104043558, MGST1, 104043877, GSTT4, 104045853, 104047761, MGST2, MGST3; prostaglandin-H2 D-isomerase / glutathione transferase: HPGDS; glutathione S-transferase kappa 1: GSTK1.
* Chloral hydrate => Trichloroethanol. Chloral hydrate + NADH + H+ <=> Trichloroethanol + NAD+ + H2O (R07105, EC 1.1.1.1). Catalysed by S-(hydroxymethyl)glutathione dehydrogenase / alcohol dehydrogenase: ADH5 (104050052); alcohol dehydrogenase 1/7: 104042654, 104042655.
* Trichloroethanol <=> Trichloroethanol glucuronide. Trichloroethanol + UDP-glucuronate <=> Trichloroethanol glucuronide + UDP (R07106, EC 2.4.1.17). Catalysed by glucuronosyltransferase: 104045282, 104050618, 104053578.
* Trichloroethene => S-(1,2-Dichlorovinyl)glutathione. Trichloroethene + Glutathione <=> S-(1,2-Dichlorovinyl)glutathione + Hydrochloric acid (R07100, EC 2.5.1.18). Catalysed by glutathione S-transferase: 104040024, GSTO1, 104043558, MGST1, 104043877, GSTT4, 104045853, 104047761, MGST2, MGST3; prostaglandin-H2 D-isomerase / glutathione transferase: HPGDS; glutathione S-transferase kappa 1: GSTK1.
* 2-Bromoacetaldehyde => S-(Formylmethyl)glutathione. 2-Bromoacetaldehyde + Glutathione <=> S-(Formylmethyl)glutathione + Hydrobromic acid (R07116, EC 2.5.1.18). Catalysed by glutathione S-transferase: 104040024, GSTO1, 104043558, MGST1, 104043877, GSTT4, 104045853, 104047761, MGST2, MGST3; prostaglandin-H2 D-isomerase / glutathione transferase: HPGDS; glutathione S-transferase kappa 1: GSTK1.
* 1,2-Dibromoethane => Glutathione episulfonium ion. 1,2-Dibromoethane + Glutathione + H+ <=> Glutathione episulfonium ion + 2 Hydrobromic acid (R07113, EC 2.5.1.18). Catalysed by glutathione S-transferase: 104040024, GSTO1, 104043558, MGST1, 104043877, GSTT4, 104045853, 104047761, MGST2, MGST3; prostaglandin-H2 D-isomerase / glutathione transferase: HPGDS; glutathione S-transferase kappa 1: GSTK1.
* Aflatoxin B1-exo-8,9-epoxide => Aflatoxin B1exo-8,9-epoxide-GSH. Aflatoxin B1-exo-8,9-epoxide + Glutathione <=> Aflatoxin B1exo-8,9-epoxide-GSH (R09409, EC 2.5.1.18). Catalysed by glutathione S-transferase: 104040024, GSTO1, 104043558, MGST1, 104043877, GSTT4, 104045853, 104047761, MGST2, MGST3; prostaglandin-H2 D-isomerase / glutathione transferase: HPGDS; glutathione S-transferase kappa 1: GSTK1.
* Aflatoxin B1-exo-8,9-epoxide => Aflatoxin B1 diol. Aflatoxin B1-exo-8,9-epoxide + H2O <=> Aflatoxin B1 diol (R09410, EC 3.3.2.9). Catalysed by microsomal epoxide hydrolase: EPHX1, 104050640.
* Aflatoxin B1 dialdehyde <=> 1,2,3,4-Tetrahydro-alpha,7-dihydroxy-beta-(hydroxymethyl)-9-methoxy-3,4-dioxocyclopenta[c][1]benzopyran-6-propanal (R09412). Catalysed by aflatoxin B1 aldehyde reductase: AKR7A2 (104039531).
* 1,2,3,4-Tetrahydro-alpha,7-dihydroxy-beta-(hydroxymethyl)-9-methoxy-3,4-dioxocyclopenta[c][1]benzopyran-6-propanal <=> 6-[2,3-Dihydroxy-1-(hydroxymethyl)propyl]-1,2-dihydro-7-hydroxy-9-methoxy-cyclopenta[c][1]benzopyran-3,4-dione (R09414). Catalysed by aflatoxin B1 aldehyde reductase: AKR7A2.
* Aflatoxin B1 dialdehyde <=> alpha-(1,2-Dihydroxyethyl)-1,2,3,4-tetrahydro-7-hydroxy-9-methoxy-3,4-dioxocyclopenta[c][1]benzopyran-6-acetaldehyde (R09413). Catalysed by aflatoxin B1 aldehyde reductase: AKR7A2.
* alpha-(1,2-Dihydroxyethyl)-1,2,3,4-tetrahydro-7-hydroxy-9-methoxy-3,4-dioxocyclopenta[c][1]benzopyran-6-acetaldehyde <=> 6-[2,3-Dihydroxy-1-(hydroxymethyl)propyl]-1,2-dihydro-7-hydroxy-9-methoxy-cyclopenta[c][1]benzopyran-3,4-dione (R09415). Catalysed by aflatoxin B1 aldehyde reductase: AKR7A2.
* 1a,11b-Dihydro-4,9-dimethylbenz[a]anthra[3,4-b]oxirene => trans-3,4-Dihydro-3,4-dihydroxy-7,12-dimethylbenz[a]anthracene. 1a,11b-Dihydro-4,9-dimethylbenz[a]anthra[3,4-b]oxirene + H2O <=> trans-3,4-Dihydro-3,4-dihydroxy-7,12-dimethylbenz[a]anthracene (R09417, EC 3.3.2.9). Catalysed by microsomal epoxide hydrolase: EPHX1, 104050640.
* 4-(N-Nitrosomethylamino)-1-(3-pyridyl)-1-butanone => 4-(Methylnitrosamino)-1-(3-pyridyl)-1-butanol. 4-(N-Nitrosomethylamino)-1-(3-pyridyl)-1-butanone + NADPH + H+ <=> 4-(Methylnitrosamino)-1-(3-pyridyl)-1-butanol + NADP+ (R09420, EC 1.1.1.146, 1.1.1.184). Catalysed by carbonyl reductase 1: 104039819; corticosteroid 11-beta-dehydrogenase isozyme 1: HSD11B1 (104039346), 104047629, HSD11B1L (104053385).
* Links 4-(Methylnitrosamino)-1-(3-pyridyl)-1-butanol and 4-(Methylnitrosamino)-1-(3-pyridyl)-1-butanol glucuronide. 4-(Methylnitrosamino)-1-(3-pyridyl)-1-butanol + UDP-glucuronate <=> 4-(Methylnitrosamino)-1-(3-pyridyl)-1-butanol glucuronide + UDP (R09426, EC 2.4.1.17). Catalysed by glucuronosyltransferase: 104045282, 104050618, 104053578.
* Links 4-(Methylnitrosamino)-1-(3-pyridyl)-1-butanol and NNAL-N-glucuronide. 4-(Methylnitrosamino)-1-(3-pyridyl)-1-butanol + UDP-glucuronate <=> NNAL-N-glucuronide + UDP (R09427, EC 2.4.1.17). Catalysed by glucuronosyltransferase: 104045282, 104050618, 104053578.
* 7,12-Dimethylbenz[a]anthracene 5,6-oxide => trans-5,6-Dihydro-5,6-dihydroxy-7,12-dimethylbenz[a]anthracene. 7,12-Dimethylbenz[a]anthracene 5,6-oxide + H2O <=> trans-5,6-Dihydro-5,6-dihydroxy-7,12-dimethylbenz[a]anthracene (R09443, EC 3.3.2.9). Catalysed by microsomal epoxide hydrolase: EPHX1, 104050640.
